NAD(+) biosynthesis in Halapricum salinum

Class: Cofactor biosynthesis. Proteins placed by automatic annotation (unreviewed entries).

Sub-pathway: NAD(+) from deamido-NAD(+) (ammonia route)
Step 1 of 1: NAD(+) synthase (EC 6.3.1.5). Genes: nadE (DV733_07440, A0A4D6HD44)
  deamido-NAD(+) + NH4(+) + ATP = AMP + diphosphate + NAD(+) + H(+) [RHEA:21188]

Sub-pathway: NAD(+) from nicotinamide D-ribonucleotide
Step 1 of 1: nicotinamide-nucleotide adenylyltransferase (EC 2.7.7.1). Genes: DV733_04145 (A0A4D6HBE1)
  beta-nicotinamide D-ribonucleotide + ATP + H(+) = diphosphate + NAD(+) [RHEA:21360]

Sub-pathway: quinolinate from iminoaspartate
Step 1 of 1: quinolinate synthase (EC 2.5.1.72). Genes: nadA (DV733_05370, A0A4D6HDB2)
  iminosuccinate + dihydroxyacetone phosphate = quinolinate + phosphate + 2 H2O + H(+) [RHEA:25888]

Sub-pathway: nicotinate D-ribonucleotide from quinolinate
Step 1 of 1: nicotinate-nucleotide diphosphorylase (carboxylating) (EC 2.4.2.19). Genes: nadC (DV733_05360, A0A4D6HAN0)
  nicotinate beta-D-ribonucleotide + CO2 + diphosphate = quinolinate + 5-phospho-alpha-D-ribose 1-diphosphate + 2 H(+) [RHEA:12733]

Not placed at a step:
Other members. Genes: DV733_05365 (A0A4D6HBU7)
